A KEGG organism pathway
Organism: Streptomyces tendae (Prokaryotes > Bacteria > Actinomycetota > Streptomyces)
Genes are placed on KEGG's reference pathway by orthology. The organism may not use every step.
Only part of this genome's gene assignments is listed here.

Reactions:
Aminoimidazole ribotide => 4-Amino-2-methyl-5-(phosphooxymethyl)pyrimidine. Aminoimidazole ribotide + S-Adenosyl-L-methionine <=> 4-Amino-2-methyl-5-(phosphooxymethyl)pyrimidine + 5'-Deoxyadenosine + L-Methionine + Formate + CO (R03472, EC 4.1.99.17). Catalysed by phosphomethylpyrimidine synthase: thiC (F3L20_31420).
4-Amino-2-methyl-5-(phosphooxymethyl)pyrimidine => 4-Amino-5-hydroxymethyl-2-methylpyrimidine diphosphate. ATP + 4-Amino-2-methyl-5-(phosphooxymethyl)pyrimidine <=> ADP + 4-Amino-5-hydroxymethyl-2-methylpyrimidine diphosphate (R04509, EC 2.7.4.7). Catalysed by hydroxymethylpyrimidine/phosphomethylpyrimidine kinase: thiD (F3L20_07070).
Glycine => Iminoglycine. Glycine + Oxygen <=> Iminoglycine + Hydrogen peroxide (R07463, EC 1.4.3.19). Catalysed by glycine oxidase: thiO (F3L20_24110).
Thiamin monophosphate => Thiamine. Thiamin monophosphate + H2O <=> Thiamine + Orthophosphate (R02135, EC 3.1.3.100). Catalysed by ribosome biogenesis GTPase / thiamine phosphate phosphatase: rsgA (F3L20_05590), rsgA (F3L20_12945).
4-Amino-5-hydroxymethyl-2-methylpyrimidine => 4-Amino-2-methyl-5-(phosphooxymethyl)pyrimidine. ATP + 4-Amino-5-hydroxymethyl-2-methylpyrimidine <=> ADP + 4-Amino-2-methyl-5-(phosphooxymethyl)pyrimidine (R03471, EC 2.7.1.49). Catalysed by hydroxymethylpyrimidine/phosphomethylpyrimidine kinase: thiD.
Thiamin diphosphate => Thiamin monophosphate. Thiamin diphosphate + H2O <=> Thiamin monophosphate + Orthophosphate (R00615, EC 3.6.1.-). Catalysed by ribosome biogenesis GTPase / thiamine phosphate phosphatase: rsgA.
D-Glyceraldehyde 3-phosphate + Pyruvate => 1-Deoxy-D-xylulose 5-phosphate. Pyruvate + D-Glyceraldehyde 3-phosphate <=> 1-Deoxy-D-xylulose 5-phosphate + CO2 (R05636, EC 2.2.1.7). Catalysed by 1-deoxy-D-xylulose-5-phosphate synthase: dxs (F3L20_12255), dxs (F3L20_15050).

The pathway described above: Thiamine metabolism - Streptomyces tendae
KEGG pathway stee00730
Class: Metabolism > Metabolism of cofactors and vitamins
